Nucleotide salvage pathway in Megasphaera elsdenii DSM 20460
Subsystem of AGORA2 Megasphaera elsdenii DSM 20460, a genome-scale metabolic model of Megasphaera elsdenii DSM 20460, version 2.01. It holds 3 reactions and 3 genes.
Reactions are grouped by the subsystem they have in other AGORA2 strains.

1. Guanine Phosphoribosyltransferase, EC 2.4.2.22, 2.4.2.7, 2.4.2.8
   Guanine + 5-Phospho-alpha-D-ribose 1-diphosphate → GMP + Diphosphate  (cytoplasm)
   Genes: g.28311.CDS.430

2. Hypoxanthine Phosphoribosyltransferase (Hypoxanthine), EC 2.4.2.8
   Hypoxanthine + 5-Phospho-alpha-D-ribose 1-diphosphate → IMP + Diphosphate  (cytoplasm)
   Genes: g.28311.CDS.430

3. uracil phosphoribosyltransferase, EC 2.4.2.9
   5-Phospho-alpha-D-ribose 1-diphosphate + uracil → Diphosphate + UMP  (cytoplasm)
   Genes: (g.28311.CDS.1261 or g.28311.CDS.645) and g.28311.CDS.1261

Genes: g.28311.CDS.430, g.28311.CDS.1261, g.28311.CDS.645